Transport, Outer Membrane Porin in Mycobacterium goodii X7B
Subsystem of EMBL GEMs Mycobacterium goodii X7B, a genome-scale metabolic model of Mycobacterium goodii X7B. It holds 52 reactions and 1 gene.
The model file names no subsystems; reactions are grouped by the subsystem or pathway that their identifiers have in BiGG, VMH, KEGG or MetaCyc, so a group may be only a fragment of its pathway.

- 3 Hydroxyphenylacetic acid [extracellular space] <-> 3 Hydroxyphenylacetic acid [periplasm]. 3 hydroxyphenylacetic acid transport via diffusion extracellular to periplasm, encoded by WP_049745852.1.
- L-alanine-D-glutamate-meso-2,6-diaminoheptanedioate-D-alanine [extracellular space] <-> L-alanine-D-glutamate-meso-2,6-diaminoheptanedioate-D-alanine [periplasm]. LalaDgluMdapDala (pentapeptide) transport via diffusion (extracellular to periplasm), no gene assigned.
- 2-Oxoglutarate [extracellular space] <-> 2-Oxoglutarate [periplasm]. Alpha-ketoglutarate transport via diffusion (extracellular to periplasm), no gene assigned.
- D-Alanyl-D-alanine [extracellular space] <-> D-Alanyl-D-alanine [periplasm]. D-alanyl-D-alanine (DalaDala) transport via diffusion (extracellular to periplasm), no gene assigned.
- L-Alanine [extracellular space] <-> L-Alanine [periplasm]. L-alanine transport via diffusion (extracellular to periplasm), no gene assigned.
- Allantoin [extracellular space] <-> Allantoin [periplasm]. Allantoin transport via diffusion (extracellular to periplasm), no gene assigned.
- N-Acetyl-D-glucosamine(anhydrous)N-Acetylmuramic acid [extracellular space] <-> N-Acetyl-D-glucosamine(anhydrous)N-Acetylmuramic acid [periplasm]. GlcNAc-anhMurNAc transport via diffusion (extracellular to periplasm), no gene assigned.
- L-Ascorbate [extracellular space] <-> L-Ascorbate [periplasm]. L-ascorbate transport via diffusion (extracellular to periplasm), no gene assigned.
- L-Aspartate [extracellular space] <-> L-Aspartate [periplasm]. L-aspartate transport via diffusion (extracellular to periplasm), no gene assigned.
- Beta-Alanine [extracellular space] <-> Beta-Alanine [periplasm]. Beta-alanine transport via diffusion (extracellular to periplasm), no gene assigned.
- Butanesulfonate [extracellular space] <-> Butanesulfonate [periplasm]. Butanesulfonate transport via diffusion (extracellular to periplasm), no gene assigned.
- Calcium [extracellular space] <-> Calcium [periplasm]. Calcium (Ca+2) transport via diffusion (extracellular to periplasm) (EC 3.6.3.8), no gene assigned.
- Cys-Gly [extracellular space] <-> Cys-Gly [periplasm]. L-Cysteinylglycine transport via diffusion (extracellular to periplasm), no gene assigned.
- Citrate [extracellular space] <-> Citrate [periplasm]. Citrate transport via diffusion (extracellular to periplasm), no gene assigned.
- L-Carnitine [extracellular space] <-> L-Carnitine [periplasm]. L-carnitine transport via diffusion (extracellular to periplasm), no gene assigned.
- L-Cysteine [extracellular space] <-> L-Cysteine [periplasm]. L-cysteine transport via diffusion (extracellular to periplasm), no gene assigned.
- D Arabinose [extracellular space] <-> D Arabinose [periplasm]. D-arabinose transport via diffusion (extracellular to periplasm), encoded by WP_049745852.1.
- Decanoate (n-C10:0) [extracellular space] <-> Decanoate (n-C10:0) [periplasm]. Decanoate transport via diffusion (extracellular to periplasm), no gene assigned.
- D-Serine [extracellular space] <-> D-Serine [periplasm]. D-serine transport via diffusion (extracellular to periplasm), no gene assigned.
- Ethanesulfonate [extracellular space] <-> Ethanesulfonate [periplasm]. Ethanesulfonate transport via diffusion (extracellular to periplasm), no gene assigned.
- Fe2+ [extracellular space] <-> Fe2+ [periplasm]. Iron (II) transport via diffusion (extracellular to periplasm), no gene assigned.
- D-Fructose [extracellular space] <-> D-Fructose [periplasm]. D-fructose transport via diffusion (extracellular to periplasm), no gene assigned.
- Fumarate [extracellular space] <-> Fumarate [periplasm]. Fumarate transport via diffusion (extracellular to periplasm), no gene assigned.
- Glycerophosphoglycerol [extracellular space] <-> Glycerophosphoglycerol [periplasm]. Glycerophoglycerol transport via diffusion (extracellular to periplasm), no gene assigned.
- L-Galactonate [extracellular space] <-> L-Galactonate [periplasm]. L-galactonate transport via diffusion (extracellular to periplasm), no gene assigned.
- D-Galactonate [extracellular space] <-> D-Galactonate [periplasm]. D-galactonate transport via diffusion (extracellular to periplasm), no gene assigned.
- D-Galactose [extracellular space] <-> D-Galactose [periplasm]. D-galactose transport via diffusion (extracellular to periplasm), no gene assigned.
- Glycine betaine [extracellular space] <-> Glycine betaine [periplasm]. Glycine betaine transport via diffusion (extracellular to periplasm), no gene assigned.
- Glycolate [extracellular space] <-> Glycolate [periplasm]. Glycolate transport via diffusion (extracellular to periplasm), no gene assigned.
- Glycine [extracellular space] <-> Glycine [periplasm]. Glycine transport via diffusion (extracellular to periplasm), no gene assigned.
- H2O [extracellular space] <-> H2O [periplasm]. H2O transport via diffusion (extracellular to periplasm), spontaneous (no gene).
- 3-hydroxycinnamic acid [extracellular space] <-> 3-hydroxycinnamic acid [periplasm]. 3-hydroxycinnamic acid transport via diffusion (extracellular to periplasm), no gene assigned.
- L-Histidine [extracellular space] <-> L-Histidine [periplasm]. L-histidine transport via diffusion (extracellular to periplasm), no gene assigned.
- 3-(3-hydroxy-phenyl)propionate [extracellular space] <-> 3-(3-hydroxy-phenyl)propionate [periplasm]. 3-(3-hydroxyphenyl)propionate transport via diffusion (extracellular to periplasm), no gene assigned.
- Myo-Inositol [extracellular space] <-> Myo-Inositol [periplasm]. Inositol transport via diffusion (extracellular to periplasm), no gene assigned.
- Isethionic acid [extracellular space] <-> Isethionic acid [periplasm]. Isethionate transport via diffusion (extracellular to periplasm), no gene assigned.
- D-Malate [extracellular space] <-> D-Malate [periplasm]. D-Malate transport via diffusion (extracellular to periplasm), no gene assigned.
- Magnesium [extracellular space] <-> Magnesium [periplasm]. Magnesium (Mg+2) transport via diffusion (extracellular to periplasm), no gene assigned.
- Mn2+ [extracellular space] <-> Mn2+ [periplasm]. Manganese (Mn+2) transport via diffusion (extracellular to periplasm), no gene assigned.
- Ammonium [extracellular space] <-> Ammonium [periplasm]. Ammonia transport via diffusion (extracellular to periplasm), spontaneous (no gene).
- Oxaloacetate [extracellular space] <-> Oxaloacetate [periplasm]. Oxaloacetate transport via diffusion extracellular to periplasm (EC 5.3.2.2), no gene assigned.
- Octanoate (n-C8:0) [extracellular space] <-> Octanoate (n-C8:0) [periplasm]. Octanoate transport via diffusion (extracellular to periplasm), no gene assigned.
- Orotate [extracellular space] <-> Orotate [periplasm]. Orotate transport via diffusion (extracellular to periplasm), no gene assigned.
- L-Prolinylglycine [extracellular space] <-> L-Prolinylglycine [periplasm]. L-Prolinylglycine transport via diffusion (extracellular to periplasm), no gene assigned.
- Putrescine [extracellular space] <-> Putrescine [periplasm]. Putrescine transport via diffusion (extracellular to periplasm), no gene assigned.
- D-Ribose [extracellular space] <-> D-Ribose [periplasm]. Ribose transport via diffusion (extracellular to periplasm), no gene assigned.
- Shikimate [extracellular space] <-> Shikimate [periplasm]. Shikimate transport via diffusion (extracellular to periplasm), no gene assigned.
- Sulfoacetate [extracellular space] <-> Sulfoacetate [periplasm]. Sulfoaceate transport via diffusion (extracellular to periplasm), no gene assigned.
- D-tartrate [extracellular space] <-> D-tartrate [periplasm]. D-tartrate transport via diffusion (extracellular to periplasm), no gene assigned.
- L-tartrate [extracellular space] <-> L-tartrate [periplasm]. Tartrate transport via diffusion (extracellular to periplasm), no gene assigned.
- L-Threonine [extracellular space] <-> L-Threonine [periplasm]. L-threonine transport via diffusion (extracellular to periplasm), no gene assigned.
- Uracil [extracellular space] <-> Uracil [periplasm]. Uracil transport via diffusion (extracellular to periplasm), no gene assigned.